L-leucine biosynthesis in Sphingobium vermicomposti

Class: Amino-acid biosynthesis. Proteins placed by automatic annotation (unreviewed entries).

Sub-pathway: L-leucine from 3-methyl-2-oxobutanoate
Step 1 of 4: 2-isopropylmalate synthase (EC 2.3.3.13). Genes: leuA (FHS54_001428, A0A846M3H3)
  3-methyl-2-oxobutanoate + acetyl-CoA + H2O = (2S)-2-isopropylmalate + CoA + H(+) [RHEA:21524]
Step 2 of 4: 3-isopropylmalate dehydratase (EC 4.2.1.33). Genes: leuD (FHS54_002267, A0A846M7W8), leuC (FHS54_002269, A0A846M9E3)
  (2R,3S)-3-isopropylmalate = (2S)-2-isopropylmalate [RHEA:32287]
Step 3 of 4: 3-isopropylmalate dehydrogenase (EC 1.1.1.85). Genes: leuB (FHS54_001905, A0A846M4X5)
  (2R,3S)-3-isopropylmalate + NAD(+) = 4-methyl-2-oxopentanoate + CO2 + NADH [RHEA:32271]
Step 4 of 4: branched-chain-amino-acid transaminase (EC 2.6.1.42). Genes: FHS54_000777 (A0A846M3Z7)
  L-valine + 2-oxoglutarate = 3-methyl-2-oxobutanoate + L-glutamate [RHEA:24813]
  L-leucine + 2-oxoglutarate = 4-methyl-2-oxopentanoate + L-glutamate [RHEA:18321]
  L-isoleucine + 2-oxoglutarate = (S)-3-methyl-2-oxopentanoate + L-glutamate [RHEA:24801]
